# Protein homeostasis > ubiquitin-proteasome system > N-degron pathways

Organism: Petunia axillaris
Source: MapMan bin assignment (PLAZA 5.0)

Protein homeostasis > ubiquitin-proteasome system > N-degron pathways > Ac/N-degron pathway (4):
Peaxi162Scf00016g00211 Peaxi162Scf00017g00816 Peaxi162Scf00038g02337 Peaxi162Scf00207g01547

Protein homeostasis > ubiquitin-proteasome system > N-degron pathways > Arg/N-degron pathway (14):
Peaxi162Scf00009g00343 Peaxi162Scf00017g03133 Peaxi162Scf00047g00641 Peaxi162Scf00094g00138 Peaxi162Scf00094g01313 Peaxi162Scf00129g00430 Peaxi162Scf00130g00019 Peaxi162Scf00165g01216 Peaxi162Scf00229g01210 Peaxi162Scf00469g00413 Peaxi162Scf00825g00019 Peaxi162Scf00878g00321 Peaxi162Scf01208g00144 Peaxi162Scf01208g00156

Protein homeostasis > ubiquitin-proteasome system > N-degron pathways > Pro/N-degron pathway (18):
Peaxi162Scf00004g00237, Peaxi162Scf00008g02524, Peaxi162Scf00020g00088, Peaxi162Scf00031g00823, Peaxi162Scf00043g00204, Peaxi162Scf00047g02230, Peaxi162Scf00074g02040, Peaxi162Scf00076g00225, Peaxi162Scf00094g00911, Peaxi162Scf00135g00213, Peaxi162Scf00137g00312, Peaxi162Scf00152g00711, Peaxi162Scf00177g00118, Peaxi162Scf00359g01221, Peaxi162Scf00429g00126, Peaxi162Scf00496g00814, Peaxi162Scf01190g00011, Peaxi162Scf01216g00070

Identifier: 19.2.1
Parent bin: Protein homeostasis > ubiquitin-proteasome system
Child terms with annotated genes: Protein homeostasis > ubiquitin-proteasome system > N-degron pathways > Ac/N-degron pathway (4); Protein homeostasis > ubiquitin-proteasome system > N-degron pathways > Arg/N-degron pathway (14); Protein homeostasis > ubiquitin-proteasome system > N-degron pathways > Pro/N-degron pathway (18)
